Alanine, aspartate and glutamate metabolism in Solilutibacter oculi
Subsystem of 2172536.3 (emmamglass/ProbioticsAndWomensHealth), a genome-scale metabolic model of Solilutibacter oculi. It holds 17 reactions and 24 genes.
The model file names no subsystems; reactions are grouped by the subsystem or pathway that their identifiers have in BiGG, VMH, KEGG or MetaCyc, so a group may be only a fragment of its pathway.
Gene identifiers with a prefix, such as elm:ELI_2142, appear to be sequence matches in KEGG and can belong to other species.

1. 2-Oxosuccinamate amidohydrolase, EC 3.5.1.-, 3.5.1.3
   2-Oxosuccinamate + H2O <=> NH3 + Oxaloacetate  (cytosol)
   Genes: elm:ELI_2142 or lue:DCD74_03665

2. 2-oxoglutarate-glutamate aminotransferase, EC 2.6.1.1
   2-Oxoglutarate + L-Aspartate <=> L-Glutamate + Oxaloacetate  (cytosol)
   Genes: lue:DCD74_01705

3. L-Glutamate:NAD+ oxidoreductase (deaminating), EC 1.4.1.2, 1.4.1.3, 1.4.1.4
   H2O + NAD + L-Glutamate <=> NADH + NH3 + 2-Oxoglutarate + H+  (cytosol)
   Genes: lue:DCD74_03895 or com:CMT41_08700

4. 2-Oxoglutaramate amidohydrolase, EC 3.5.1.-, 3.5.1.111, 3.5.1.3
   2-Oxoglutaramate + H2O <=> NH3 + 2-Oxoglutarate  (cytosol)
   Genes: elm:ELI_2142 or lue:DCD74_03665

5. ALT, EC 2.6.1.2
   2-Oxoglutarate + L-Alanine <=> Pyruvate + L-Glutamate  (cytosol)
   Genes: lue:DCD74_09100 or lhk:LHK_02491

6. L-Alanine:NAD+ oxidoreductase (deaminating), EC 1.4.1.1
   H2O + NAD + L-Alanine <=> NADH + NH3 + Pyruvate + H+  (cytosol)
   Genes: lue:DCD74_04205

7. Glutamate-Ammonia Ligase, EC 6.3.1.2
   ATP + NH3 + L-Glutamate => ADP + Phosphate + L-Glutamine + H+  (cytosol)
   Genes: lue:DCD74_09780

8. GLUN, EC 3.5.1.2, 3.5.1.38, 6.3.5.4
   H2O + L-Glutamine => NH3 + L-Glutamate  (cytosol)
   Genes: hht:F506_08165 or lue:DCD74_04095 or lue:DCD74_04085 or haxi:HAALTHF_04080n

9. Glucosamine--Fructose-6-Phosphate Aminotransferase (Isomerizing), EC 2.6.1.16
   L-Glutamine + D-fructose-6-phosphate <=> D-Glucosamine phosphate + L-Glutamate  (cytosol)
   Genes: red:roselon_00100 or lue:DCD74_11535

10. (S)-1-Pyrroline-5-Carboxylate:Nadp+ Oxidoreductase, EC 1.5.1.12
   1-Pyrroline-5-carboxylate + 2 H2O + NADP <=> NADPH + L-Glutamate + H+  (cytosol)
   Genes: lue:DCD74_09330

11. 1-Pyrroline-5-Carboxylate Dehydrogenase, EC 1.5.1.12
   2 H2O + NAD + 1-Pyrroline-5-carboxylate <=> NADH + L-Glutamate + H+  (cytosol)
   Genes: lue:DCD74_09330

12. Glutamate Dehydrogenase 2, EC 1.4.1.3, 1.4.1.4
   H2O + NADP + L-Glutamate <=> NADPH + NH3 + 2-Oxoglutarate + H+  (cytosol)
   Genes: sacz:AOT14_29160

13. AS, EC 6.3.5.4
   H2O + ATP + L-Aspartate + L-Glutamine => PPi + AMP + L-Glutamate + 2 H+ + L-Asparagine  (cytosol)
   Genes: lue:DCD74_06260

14. ASNN, EC 3.5.1.1, 3.5.1.38
   L-Asparagine + H2O => NH3 + L-Aspartate  (cytosol)
   Genes: lue:DCD74_01350 or hht:F506_08165 or oan:Oant_0630 or slau:SLA_1544

15. L-Aspartate ammonia-lyase, EC 3.5.1.38, 4.3.1.1
   L-Aspartate <=> NH3 + Fumarate  (cytosol)
   Genes: nev:NTE_00759

16. 2-(Nomega-L-arginino)succinate arginine-lyase (fumarate-forming), EC 4.3.2.1
   L-Argininosuccinate <=> L-Arginine + Fumarate  (cytosol)
   Genes: lue:DCD74_05320

17. ARGSS, EC 6.3.4.5
   ATP + L-Aspartate + Citrulline => PPi + AMP + 2 H+ + L-Argininosuccinate  (cytosol)
   Genes: lue:DCD74_05340

Genes: lue:DCD74_01350, hht:F506_08165, oan:Oant_0630, slau:SLA_1544, lue:DCD74_03895, com:CMT41_08700, elm:ELI_2142, lue:DCD74_03665, lue:DCD74_04095, lue:DCD74_04085, haxi:HAALTHF_04080n, lue:DCD74_06260, nev:NTE_00759, lue:DCD74_09780, red:roselon_00100, lue:DCD74_11535, lue:DCD74_01705, lue:DCD74_09330, lue:DCD74_05320, lue:DCD74_05340, lue:DCD74_04205, lue:DCD74_09100, lhk:LHK_02491, sacz:AOT14_29160